# Lysine degradation - Paraburkholderia hospita
KEGG pathway phs00310
Organism: Paraburkholderia hospita (Prokaryotes > Bacteria > Betaproteobacteria > Paraburkholderia)
The steps and any description are KEGG's general ones. This genome's genes are matched to them by orthology.
Class: Metabolism > Amino acid metabolism

[Reactions]
* 5-Oxopentanoate <=> Glutarate. 5-Oxopentanoate + NAD+ + H2O <=> Glutarate + NADH + H+ (R02401, EC 1.2.1.20). Catalysed by succinate-semialdehyde dehydrogenase / glutarate-semialdehyde dehydrogenase: gabD (C2L64_21470), gabD (C2L64_32360), gabD (C2L64_36965), gabD (C2L64_50655), C2L64_29375, C2L64_25645, C2L64_23770.
* Glutarate => Glutaryl-CoA. Glutarate + Succinyl-CoA <=> Glutaryl-CoA + Succinate (R13035, EC 2.8.3.-). Catalysed by glutaryl-CoA transferase: C2L64_05045, C2L64_07825.
* Glutaryl-CoA => Crotonoyl-CoA. Glutaryl-CoA + Electron-transferring flavoprotein <=> Crotonoyl-CoA + Reduced electron-transferring flavoprotein + CO2 (R02488, EC 1.3.8.6). Catalysed by glutaryl-CoA dehydrogenase: C2L64_07820, C2L64_14570.
* Crotonoyl-CoA => (S)-3-Hydroxybutanoyl-CoA. (S)-3-Hydroxybutanoyl-CoA <=> Crotonoyl-CoA + H2O (R03026, EC 4.2.1.17). Catalysed by enoyl-CoA hydratase: C2L64_16025, C2L64_51885.
* Acetoacetyl-CoA => Acetyl-CoA. 2 Acetyl-CoA <=> CoA + Acetoacetyl-CoA (R00238, EC 2.3.1.9). Catalysed by acetyl-CoA C-acetyltransferase: C2L64_08990, C2L64_09025, C2L64_47575, C2L64_20010, C2L64_01150, C2L64_09955, C2L64_41855, C2L64_08690.
* L-Lysine <=> D-Lysine (R00460, EC 5.1.1.10). Catalysed by amino-acid racemase: C2L64_05805.
* D-Lysine <=> 6-Amino-2-oxohexanoate (R13034). Catalysed by D-lysine oxidase: C2L64_25805, C2L64_22680.
* Delta1-Piperideine-2-carboxylate => L-Pipecolate. L-Pipecolate + NADP+ <=> Delta1-Piperideine-2-carboxylate + NADPH + H+ (R02203, EC 1.5.1.1). Catalysed by 1-piperideine-2-carboxylate/1-pyrroline-2-carboxylate reductase [NAD(P)H]: C2L64_27315.
* L-2-Aminoadipate 6-semialdehyde <=> L-2-Aminoadipate (R13037). Catalysed by L-aminoadipate-semialdehyde dehydrogenase: C2L64_31285.
* [Dihydrolipoyllysine-residue succinyltransferase] S-glutaryldihydrolipoyllysine => Glutaryl-CoA. Glutaryl-CoA + Enzyme N6-(dihydrolipoyl)lysine <=> CoA + [Dihydrolipoyllysine-residue succinyltransferase] S-glutaryldihydrolipoyllysine (R02571, EC 2.3.1.61). Catalysed by 2-oxoglutarate dehydrogenase E2 component (dihydrolipoamide succinyltransferase): C2L64_10040.
* Enzyme N6-(dihydrolipoyl)lysine => Enzyme N6-(lipoyl)lysine. Enzyme N6-(dihydrolipoyl)lysine + NAD+ <=> Enzyme N6-(lipoyl)lysine + NADH + H+ (R07618, EC 1.8.1.4). Catalysed by dihydrolipoyl dehydrogenase: lpdA (C2L64_05865), lpdA (C2L64_10035), C2L64_25155, lpdA (C2L64_29785).
* (S)-5-Amino-3-oxohexanoic acid => Acetoacetate + L-3-Aminobutyryl-CoA. (S)-5-Amino-3-oxohexanoic acid + Acetyl-CoA <=> L-3-Aminobutyryl-CoA + Acetoacetate (R10564, EC 2.3.1.247). Catalysed by 3-keto-5-aminohexanoate cleavage enzyme: C2L64_08435, C2L64_12790, C2L64_23695.
* Delta1-Piperideine-2-carboxylate => L-Pipecolate. L-Pipecolate + NAD+ <=> Delta1-Piperideine-2-carboxylate + NADH + H+ (R02201, EC 1.5.1.1). Catalysed by 1-piperideine-2-carboxylate/1-pyrroline-2-carboxylate reductase [NAD(P)H]: C2L64_27315.
* 4-Trimethylammoniobutanal => 4-Trimethylammoniobutanoate. 4-Trimethylammoniobutanal + NAD+ + H2O <=> 4-Trimethylammoniobutanoate + NADH + H+ (R03283, EC 1.2.1.3). Catalysed by aldehyde dehydrogenase (NAD+): C2L64_28275, C2L64_36850, C2L64_36935, C2L64_22095, C2L64_29005, C2L64_12210, C2L64_40195, C2L64_10855, C2L64_06900, C2L64_28370, C2L64_27945.
